# Glyoxylate and dicarboxylate metabolism - Actinocatenispora sera
KEGG pathway aser00630
Organism: Actinocatenispora sera (Prokaryotes > Bacteria > Actinomycetota > Actinocatenispora)
The steps and any description are KEGG's general ones. This genome's genes are matched to them by orthology.
Class: Metabolism > Carbohydrate metabolism

Glyoxylate cycle (module M00012, complete in this genome)
(1) Acetyl-CoA + Oxaloacetate <=> Citrate. Citrate + CoA <=> Acetyl-CoA + H2O + Oxaloacetate (R00351, EC 2.3.3.1). Catalysed by citrate synthase: Asera_01480, Asera_03710, gltA2 (Asera_48540).
(2) Citrate <=> cis-Aconitate. Citrate <=> cis-Aconitate + H2O (R01325, EC 4.2.1.3). Catalysed by aconitate hydratase A / 2-methylisocitrate dehydratase: Asera_25650, Asera_40990.
(3) cis-Aconitate <=> Isocitrate. Isocitrate <=> cis-Aconitate + H2O (R01900, EC 4.2.1.3). Catalysed by aconitate hydratase A / 2-methylisocitrate dehydratase: Asera_25650, Asera_40990.
(4) Isocitrate => Glyoxylate. Isocitrate <=> Succinate + Glyoxylate (R00479, EC 4.1.3.1). Catalysed by isocitrate/methylisocitrate lyase: Asera_47580.
(5) Acetyl-CoA + Glyoxylate <=> (S)-Malate. (S)-Malate + CoA <=> Acetyl-CoA + H2O + Glyoxylate (R00472, EC 2.3.3.9). Catalysed by malate synthase: aceB (Asera_38020).
(6) (S)-Malate <=> Oxaloacetate. (S)-Malate + NAD+ <=> Oxaloacetate + NADH + H+ (R00342, EC 1.1.1.37). Catalysed by malate dehydrogenase: mdh_1 (Asera_22730), mdh_2 (Asera_48420).

Propanoyl-CoA metabolism, propanoyl-CoA => succinyl-CoA (module M00741, partly present)
(1) Propanoyl-CoA => (S)-Methylmalonyl-CoA. ATP + Propanoyl-CoA + HCO3- <=> ADP + Orthophosphate + (S)-Methylmalonyl-CoA (R01859, EC 6.4.1.3). Catalysed by acetyl-CoA/propionyl-CoA/long-chain acyl-CoA carboxylase, biotin carboxylase, biotin carboxyl carrier protein: Asera_00310; propionyl-CoA/long-chain acyl-CoA carboxylase carboxyl transferase subunit: Asera_24580; acyl-CoA carboxylase epsilon subunit: Asera_24570.
(2) (S)-Methylmalonyl-CoA => (R)-Methylmalonyl-CoA. (R)-Methylmalonyl-CoA <=> (S)-Methylmalonyl-CoA (R02765, EC 5.1.99.1). Catalysed by methylmalonyl-CoA/ethylmalonyl-CoA epimerase: mce (Asera_53950).
(3) (R)-Methylmalonyl-CoA <=> Succinyl-CoA (R00833, EC 5.4.99.2). Catalysed by methylmalonyl-CoA mutase, N-terminal domain: Asera_00390.

Further reactions
  Acetyl-CoA => Acetoacetyl-CoA. 2 Acetyl-CoA <=> CoA + Acetoacetyl-CoA (R00238, EC 2.3.1.9). Catalysed by acetyl-CoA C-acetyltransferase: atoB_1 (Asera_01650), atoB_2 (Asera_33730), Asera_53940.
  (2S)-Ethylmalonyl-CoA <=> (2R)-Ethylmalonyl-CoA (R09979, EC 5.1.99.1). Catalysed by methylmalonyl-CoA/ethylmalonyl-CoA epimerase: mce.
  Glycolate + Oxygen <=> Glyoxylate + Hydrogen peroxide (R00475, EC 1.1.3.15). Catalysed by glycolate dehydrogenase FAD-linked subunit: glcD (Asera_17720), Asera_38210; glycolate dehydrogenase FAD-binding subunit: glcE (Asera_17710); glycolate dehydrogenase iron-sulfur subunit: glcF_1 (Asera_17700), glcF_2 (Asera_38220).
  Hydrogen peroxide => Oxygen. 2 Hydrogen peroxide <=> Oxygen + 2 H2O (R00009, EC 1.11.1.6). Catalysed by catalase: Asera_58180.
  Glyoxylate + L-Glutamate => 2-Oxoglutarate + Glycine. Glycine + 2-Oxoglutarate <=> Glyoxylate + L-Glutamate (R00372, EC 2.6.1.-). Catalysed by 2-aminoadipate transaminase: avtA (Asera_11550), Asera_12230.
  Glyoxylate => Glycine. L-Alanine + Glyoxylate <=> Pyruvate + Glycine (R00369, EC 2.6.1.-). Catalysed by 2-aminoadipate transaminase: avtA, Asera_12230.
  Glycine => L-Serine. 5,10-Methylenetetrahydrofolate + Glycine + H2O <=> Tetrahydrofolate + L-Serine (R00945, EC 2.1.2.1). Catalysed by glycine hydroxymethyltransferase: glyA_1 (Asera_48150), glyA_2 (Asera_65770).
  Glycine => Ammonia. Glycine + Tetrahydrofolate + NAD+ <=> 5,10-Methylenetetrahydrofolate + Ammonia + CO2 + NADH + H+ (R01221, EC 1.4.1.27). Catalysed by glycine cleavage system P protein (glycine dehydrogenase): gcvP (Asera_46200); dihydrolipoyl dehydrogenase: pdhD_2 (Asera_17690), pdhD_3 (Asera_36310); glycine cleavage system T protein (aminomethyltransferase): gcvT (Asera_36340); glycine cleavage system H protein: gcvH (Asera_46250).
  Formate <=> CO2. Formate + NAD+ <=> H+ + CO2 + NADH (R00519, EC 1.17.1.9). Catalysed by formate dehydrogenase major subunit: Asera_58420; formate dehydrogenase iron-sulfur subunit: Asera_58430.
  2-Oxoglutarate + Glyoxylate => 2-Hydroxy-3-oxoadipate. 2-Hydroxy-3-oxoadipate + CO2 <=> 2-Oxoglutarate + Glyoxylate (R00474, EC 2.2.1.5). Catalysed by multifunctional 2-oxoglutarate metabolism enzyme: kgd (Asera_66010).
  Glycolate => Glyoxylate. Glycolate + Acceptor <=> Glyoxylate + Reduced acceptor (R00476, EC 1.1.99.14). Catalysed by glycolate dehydrogenase FAD-linked subunit: glcD, Asera_38210; glycolate dehydrogenase FAD-binding subunit: glcE; glycolate dehydrogenase iron-sulfur subunit: glcF_1, glcF_2.
  L-Glutamate => L-Glutamine. ATP + L-Glutamate + Ammonia <=> ADP + Orthophosphate + L-Glutamine (R00253, EC 6.3.1.2). Catalysed by glutamine synthetase: glnA (Asera_36110), Asera_38120, glnA4-1 (Asera_51480).
  D-Glycerate => 2-Phospho-D-glycerate. D-Glycerate + ATP <=> 2-Phospho-D-glycerate + ADP (R08572, EC 2.7.1.165). Catalysed by glycerate 2-kinase: glxK (Asera_32330).
  Acetate => Acetyl-CoA. ATP + Acetate + CoA <=> AMP + Diphosphate + Acetyl-CoA (R00235, EC 6.2.1.1). Catalysed by acetyl-CoA synthetase: acsA_1 (Asera_05450), acs_1 (Asera_38630).
  4-Hydroxy-2-oxoglutarate <=> Pyruvate + Glyoxylate (R00470, EC 4.1.3.42). Catalysed by 2-dehydro-3-deoxyphosphogluconate aldolase / (4S)-4-hydroxy-2-oxoglutarate aldolase: Asera_15340.

Modules complete in this genome
  Glyoxylate cycle (M00012)
  Glycine cleavage system (M00621)
